Pathway: Protein export - Rouxiella badensis subsp. acadiensis
KEGG pathway rbad03060
Organism: Rouxiella badensis subsp. acadiensis (Prokaryotes > Bacteria > Enterobacteria > Rouxiella)
Derived from the reference map by orthology, which does not show that the pathway is active here.
Class: Genetic Information Processing > Folding, sorting and degradation

The protein export is the active transport of proteins from the cytoplasm to the exterior of the cell, or to the periplasmic compartment in Gram-negative bacteria. The sec dependent pathway is the general protein export system that transports newly synthesized proteins into or across the cell membrane. The translocation channel is formed from a conserved trimeric membrane protein complex, called the Sec61/SecY complex. The twin-arginine translocation (Tat) pathway is another protein transport system that transports folded proteins in bacteria, archaea, and chloroplasts. Many Tat systems comprise three functionally different membrane proteins, TatA, TatB, and TatC, but TatA and TatE seem to have overlapping functions, with TatA having by far the more important role.

## Genes
  secY (H2866_06470): preprotein translocase subunit SecY [K03076]
  secE (H2866_09410): preprotein translocase subunit SecE [K03073]
  secG (H2866_05830): preprotein translocase subunit SecG [K03075]
  secD (H2866_12490): protein translocase subunit SecD [K03072]
  secF (H2866_12495): protein translocase subunit SecF [K03074]
  yajC (H2866_12485): preprotein translocase subunit YajC [K03210]
  yidC (H2866_07895): membrane protein insertase YidC [K03217]
  secA (H2866_11205): preprotein translocase subunit SecA [K03070; EC 7.4.2.8]
  secB (H2866_08545): protein-export chaperone SecB [K03071]
  secM (H2866_11200): secA regulator SecM [K13301]
  ffh (H2866_11780): signal recognition particle protein [K03106; EC 3.6.5.4]
  ffs (H2866_12745): signal recognition particle sRNA small type [K01983]
  ftsY (H2866_09125): signal recognition particle-docking protein FtsY [K03110]
  tatA (H2866_09275): Sec-independent protein translocase subunit TatA [K03116]
  tatC (H2866_09285): Sec-independent protein translocase subunit TatC [K03118]
  tatA (H2866_13195): Sec-independent protein translocase subunit TatA [K03425]
  lepB (H2866_12230): signal peptidase I [K03100; EC 3.4.21.89]
  lspA (H2866_01915): signal peptidase II [K03101; EC 3.4.23.36]
  lspA (H2866_10925): signal peptidase II [K03101; EC 3.4.23.36]
